A6HSC2
Organism: Rattus norvegicus (translated from human by orthology)
Identifier: A6HSC2

Regulation collected from pathway and interaction resources:
Signalling regulators without a cited paper, each inhibits A6HSC2: Ep300 [Wang]
Binding partners, no direction known: A0A8I6AIK6 [HuRI, IntAct; PMID 32296183]; A6HDD5 [HPRD, Wang; PMID 15363409]; A6I5C4 [DOMINO, SPIKE; PMID 17474147]; Cd151 [Cui2007, Wang]; Drap1 [HPRD, SPIKE; PMID 12471260, 16713569]; Foxg1 [Cui2007, HINT, HPRD, Lit-BM-17, NetPath, SPIKE, Wang; PMID 10938097, 20211142]; Nck1 [DOMINO, SPIKE; PMID 17474147]; Smad3 [Cui2007, HINT, HPRD, HuRI, IntAct, NetPath, SPIKE, Wang; PMID 15084259, 15750622, 21828274, 9858566, 32296183]; Smad4 [HPRD, Lit-BM-17, NetPath, SPIKE, Wang; PMID 9288972, 12374795]; Tgif1 [NetPath, SPIKE; PMID 10199400]